One subsystem of EMBL GEMs Chryseobacterium polytrichastri DSM 26899, a genome-scale metabolic model of Chryseobacterium polytrichastri DSM 26899: 4 reactions and 3 genes.
The model file names no subsystems; reactions are grouped by the subsystem or pathway that their identifiers have in BiGG, VMH, KEGG or MetaCyc, so a group may be only a fragment of its pathway.

1. Acyl Carrier Protein Synthase, EC 3.6.1.-
   Coenzyme A + H2O → 2 H+ + Pantetheine 4'-phosphate + Adenosine 3',5'-bisphosphate  (cytosol)
   Genes: WP_073290993.1

2. Oxygen Independent coproporphyrinogen-III oxidase
   2 S-Adenosyl-L-methionine + Coproporphyrinogen III + 2 Nicotinamide adenine dinucleotide phosphate - reduced + 2 Ferredoxin (oxidized form 4:2) → 2 CO2 + 2 5'-Deoxyadenosine + 2 H+ + 2 L-Methionine + 2 Nicotinamide adenine dinucleotide phosphate + Protoporphyrinogen IX + 2 Ferredoxin (reduced form 4:2)  (cytosol)
   Genes: WP_073293268.1

3. 5,10-methylenetetrahydrofolate reductase (FADH2), EC 1.7.99.5
   Flavin adenine dinucleotide reduced + H+ + 5,10-Methylenetetrahydrofolate → 5-Methyltetrahydrofolate + Flavin adenine dinucleotide oxidized  (cytosol)

4. Phosphopantothenate-cysteine ligase, EC 6.3.2.5
   D-4'-Phosphopantothenate + CTP + L-Cysteine → N-((R)-4-Phosphopantothenoyl)-L-cysteine + CDP + H+ + Phosphate  (cytosol)
   Genes: WP_073295945.1

Subsystem: Vitamins and Cofactor Biosynthesis